Organism: Aegilops tauschii
Source: MapMan bin assignment (PLAZA 5.0)

Canonical component alpha (2):
AET2Gv21311700, AET0Gv20137800

Non-canonical component alpha (3):
AET6Gv20016600, AET5Gv20183000, AET7Gv20073500

Component beta (1):
AET4Gv20030000

Component gamma (4):
AET5Gv20514700, AET5Gv20882900, AET6Gv20279500, AET7Gv20031500

MapMan bin: Multi-process regulation > G-protein-dependent signalling > heterotrimeric G-protein complex
Identifier: 27.9.2
Parent bin: Multi-process regulation > G-protein-dependent signalling
Child terms with annotated genes: Multi-process regulation > G-protein-dependent signalling > heterotrimeric G-protein complex > canonical component alpha (GPA) (2); Multi-process regulation > G-protein-dependent signalling > heterotrimeric G-protein complex > non-canonical component alpha (XLG) (3); Multi-process regulation > G-protein-dependent signalling > heterotrimeric G-protein complex > component beta (1); Multi-process regulation > G-protein-dependent signalling > heterotrimeric G-protein complex > component gamma (4)
